Pathway: Bacterial chemotaxis - Sulfurimonas xiamenensis
KEGG pathway suln02030
Organism: Sulfurimonas xiamenensis (Prokaryotes > Bacteria > Campylobacterota > Sulfurimonas)
Genes are placed on KEGG's reference pathway by orthology. The organism may not use every step.
Only part of this genome's gene assignments is listed here.
Class: Cellular Processes > Cell motility

Genes
- fliG (FJR47_02015): flagellar motor switch protein FliG [K02410]
- fliM (FJR47_03175): flagellar motor switch protein FliM [K02416]
- fliY (FJR47_03180): flagellar motor switch protein FliN [K02417]
- fliN (FJR47_04640): flagellar motor switch protein FliN [K02417]
